NAD metabolism in Clostridium baratii 796 15
Subsystem of AGORA2 Clostridium baratii 796 15, a genome-scale metabolic model of Clostridium baratii 796 15, version 2.01. It holds 10 reactions and 8 genes.

reaction | equation | compartment | EC | gene rule | PMID
NAD Kinase | ATP + NAD+ => ADP + H+ + NADP+ | cytosol | 2.7.1.23 | A1M12_RS08240 | -
NAD kinase (dTTP) | dTTP + NAD+ => dTDP + H+ + NADP+ | cytosol | 2.7.1.23 | A1M12_RS08240 | -
Purine-Nucleoside Phosphorylase | phosphate + N-Ribosylnicotinamide <=> H+ + Nicotinamide + alpha-D-Ribose 1-phosphate | cytosol | 2.4.2.-, 2.4.2.1 | A1M12_RS06650 or A1M12_RS00230 | -
nicotinamidase | H2O + Nicotinamide => Nicotinate + Ammonium | cytosol | 3.5.1.19 | A1M12_RS06960 | -
NAPRTase | H+ + Nicotinate + 5-Phospho-alpha-D-ribose 1-diphosphate => Nicotinate D-ribonucleotide + Diphosphate | cytosol | 2.4.2.11 | A1M12_RS02290 | -
Nicotinate-Nucleotide Adenylyltransferase | ATP + H+ + Nicotinate D-ribonucleotide => Deamino-NAD+ + Diphosphate | cytosol | 2.7.7.1, 2.7.7.18 | A1M12_RS03165 | -
NAD synthase (nh3) | ATP + Deamino-NAD+ + Ammonium => AMP + H+ + NAD+ + Diphosphate | cytosol | 6.3.1.5, 6.3.5.1 | A1M12_RS01375 | -
NAD Synthase (Glutamine-Hydrolysing) | ATP + Deamino-NAD+ + L-glutamine + H2O => AMP + L-glutamate + H+ + NAD+ + Diphosphate | cytosol | 6.3.5.1 | A1M12_RS01375 | -
Nicotinate-nucleotide dimethylbenzimidazole phosphoribosyltransferase | 5,6-Dimethylbenzimidazole + Nicotinate D-ribonucleotide => N1-(5-Phospho-alpha-D-ribosyl)-5,6-dimethylbenzimidazole + H+ + Nicotinate | cytosol | 2.4.2.21 | A1M12_RS13845 | -
nucleotide phosphatase | H+ + Nicotinate + alpha-D-Ribose 1-phosphate <=> Nicotinate D-ribonucleoside + phosphate | cytosol | 2.4.2.1 | A1M12_RS06650 or A1M12_RS00230 | -

Genes: A1M12_RS08240, A1M12_RS01375, A1M12_RS02290, A1M12_RS06960, A1M12_RS03165, A1M12_RS13845, A1M12_RS06650, A1M12_RS00230